Organism: Flavobacterium urumqiense. Proteins placed by automatic annotation (unreviewed entries).

Sub-pathway: 7,8-diaminononanoate from 8-amino-7-oxononanoate (SAM route)
Step 1 of 1: adenosylmethionine--8-amino-7-oxononanoate transaminase (EC 2.6.1.62). Genes: bioA (SAMN04488130_101299, A0A1H5SI07)
  (8S)-8-amino-7-oxononanoate + S-adenosyl-L-methionine = S-adenosyl-4-methylsulfanyl-2-oxobutanoate + (7R,8S)-7,8-diammoniononanoate [RHEA:16861]

Sub-pathway: biotin from 7,8-diaminononanoate
Step 1 of 2: dethiobiotin synthase (EC 6.3.3.3). Genes: bioD (SAMN04488130_101300, A0A1H5SI23)
  (7R,8S)-7,8-diammoniononanoate + CO2 + ATP = (4R,5S)-dethiobiotin + ADP + phosphate + 3 H(+) [RHEA:15805]
Step 2 of 2: biotin synthase (EC 2.8.1.6). Genes: bioB (SAMN04488130_101293, A0A1H5SI29)
  (4R,5S)-dethiobiotin + (sulfur carrier)-SH + 2 reduced [2Fe-2S]-[ferredoxin] + 2 S-adenosyl-L-methionine = (sulfur carrier)-H + biotin + 2 5'-deoxyadenosine + 2 L-methionine + 2 oxidized [2Fe-2S]-[ferredoxin] [RHEA:22060]

Pathway: biotin biosynthesis (cofactor biosynthesis) in Flavobacterium urumqiense.
